ecModel_batch (Yeast-Species-GEMs, ec_Lachancea_thermotolerans_GEM): Reactions with no subsystem (part 6 of 16)
Organism: Lachancea thermotolerans
3355 reactions and 615 genes.

1056. cardiolipin (1-16:0, 2-18:1, 3-16:1, 4-16:1) [mitochondrial membrane] SLIME rxn
   cardiolipin (1-16:0, 2-18:1, 3-16:1, 4-16:1) [mitochondrial membrane] -> 1.37587 cardiolipin backbone [mitochondrial membrane] + 0.256429 C16:0 chain [cytoplasm] + 0.508826 C16:1 chain [cytoplasm] + 0.282467 C18:1 chain [cytoplasm]

1057. cardiolipin (1-16:0, 2-18:1, 3-18:0, 4-16:1) [mitochondrial membrane] SLIME rxn
   cardiolipin (1-16:0, 2-18:1, 3-18:0, 4-16:1) [mitochondrial membrane] -> 1.40796 cardiolipin backbone [mitochondrial membrane] + 0.256429 C16:0 chain [cytoplasm] + 0.254413 C16:1 chain [cytoplasm] + 0.284483 C18:0 chain [cytoplasm] + 0.282467 C18:1 chain [cytoplasm]

1058. cardiolipin (1-16:0, 2-18:1, 3-18:1, 4-16:1) [mitochondrial membrane] SLIME rxn
   cardiolipin (1-16:0, 2-18:1, 3-18:1, 4-16:1) [mitochondrial membrane] -> 1.40393 cardiolipin backbone [mitochondrial membrane] + 0.256429 C16:0 chain [cytoplasm] + 0.254413 C16:1 chain [cytoplasm] + 0.564934 C18:1 chain [cytoplasm]

1059. cardiolipin (1-16:0, 2-18:1, 3-16:0, 4-18:1) [mitochondrial membrane] SLIME rxn
   cardiolipin (1-16:0, 2-18:1, 3-16:0, 4-18:1) [mitochondrial membrane] -> 1.40796 cardiolipin backbone [mitochondrial membrane] + 0.512858 C16:0 chain [cytoplasm] + 0.564934 C18:1 chain [cytoplasm]

1060. cardiolipin (1-16:0, 2-18:1, 3-16:1, 4-18:1) [mitochondrial membrane] SLIME rxn
   cardiolipin (1-16:0, 2-18:1, 3-16:1, 4-18:1) [mitochondrial membrane] -> 1.40393 cardiolipin backbone [mitochondrial membrane] + 0.256429 C16:0 chain [cytoplasm] + 0.254413 C16:1 chain [cytoplasm] + 0.564934 C18:1 chain [cytoplasm]

1061. cardiolipin (1-16:1, 2-18:1, 3-16:0, 4-16:1) [mitochondrial membrane] SLIME rxn
   cardiolipin (1-16:1, 2-18:1, 3-16:0, 4-16:1) [mitochondrial membrane] -> 1.37789 cardiolipin backbone [mitochondrial membrane] + 0.256429 C16:0 chain [cytoplasm] + 0.508826 C16:1 chain [cytoplasm] + 0.282467 C18:1 chain [cytoplasm]

1062. cardiolipin (1-16:1, 2-18:1, 3-16:1, 4-16:1) [mitochondrial membrane] SLIME rxn
   cardiolipin (1-16:1, 2-18:1, 3-16:1, 4-16:1) [mitochondrial membrane] -> 1.37386 cardiolipin backbone [mitochondrial membrane] + 0.763239 C16:1 chain [cytoplasm] + 0.282467 C18:1 chain [cytoplasm]

1063. cardiolipin (1-16:1, 2-18:1, 3-18:0, 4-16:1) [mitochondrial membrane] SLIME rxn
   cardiolipin (1-16:1, 2-18:1, 3-18:0, 4-16:1) [mitochondrial membrane] -> 1.40594 cardiolipin backbone [mitochondrial membrane] + 0.508826 C16:1 chain [cytoplasm] + 0.284483 C18:0 chain [cytoplasm] + 0.282467 C18:1 chain [cytoplasm]

1064. cardiolipin (1-16:1, 2-18:1, 3-18:1, 4-16:1) [mitochondrial membrane] SLIME rxn
   cardiolipin (1-16:1, 2-18:1, 3-18:1, 4-16:1) [mitochondrial membrane] -> 1.40191 cardiolipin backbone [mitochondrial membrane] + 0.508826 C16:1 chain [cytoplasm] + 0.564934 C18:1 chain [cytoplasm]

1065. cardiolipin (1-16:1, 2-18:1, 3-16:0, 4-18:1) [mitochondrial membrane] SLIME rxn
   cardiolipin (1-16:1, 2-18:1, 3-16:0, 4-18:1) [mitochondrial membrane] -> 1.40594 cardiolipin backbone [mitochondrial membrane] + 0.256429 C16:0 chain [cytoplasm] + 0.254413 C16:1 chain [cytoplasm] + 0.564934 C18:1 chain [cytoplasm]

1066. cardiolipin (1-16:1, 2-18:1, 3-16:1, 4-18:1) [mitochondrial membrane] SLIME rxn
   cardiolipin (1-16:1, 2-18:1, 3-16:1, 4-18:1) [mitochondrial membrane] -> 1.40191 cardiolipin backbone [mitochondrial membrane] + 0.508826 C16:1 chain [cytoplasm] + 0.564934 C18:1 chain [cytoplasm]

1067. cardiolipin (1-18:1, 2-18:1, 3-16:0, 4-16:1) [mitochondrial membrane] SLIME rxn
   cardiolipin (1-18:1, 2-18:1, 3-16:0, 4-16:1) [mitochondrial membrane] -> 1.40594 cardiolipin backbone [mitochondrial membrane] + 0.256429 C16:0 chain [cytoplasm] + 0.254413 C16:1 chain [cytoplasm] + 0.564934 C18:1 chain [cytoplasm]

1068. cardiolipin (1-18:1, 2-18:1, 3-16:1, 4-16:1) [mitochondrial membrane] SLIME rxn
   cardiolipin (1-18:1, 2-18:1, 3-16:1, 4-16:1) [mitochondrial membrane] -> 1.40191 cardiolipin backbone [mitochondrial membrane] + 0.508826 C16:1 chain [cytoplasm] + 0.564934 C18:1 chain [cytoplasm]

1069. cardiolipin (1-18:1, 2-18:1, 3-18:0, 4-16:1) [mitochondrial membrane] SLIME rxn
   cardiolipin (1-18:1, 2-18:1, 3-18:0, 4-16:1) [mitochondrial membrane] -> 1.434 cardiolipin backbone [mitochondrial membrane] + 0.254413 C16:1 chain [cytoplasm] + 0.284483 C18:0 chain [cytoplasm] + 0.564934 C18:1 chain [cytoplasm]

1070. cardiolipin (1-18:1, 2-18:1, 3-18:1, 4-16:1) [mitochondrial membrane] SLIME rxn
   cardiolipin (1-18:1, 2-18:1, 3-18:1, 4-16:1) [mitochondrial membrane] -> 1.42997 cardiolipin backbone [mitochondrial membrane] + 0.254413 C16:1 chain [cytoplasm] + 0.8474 C18:1 chain [cytoplasm]

1071. cardiolipin (1-18:1, 2-18:1, 3-16:0, 4-18:1) [mitochondrial membrane] SLIME rxn
   cardiolipin (1-18:1, 2-18:1, 3-16:0, 4-18:1) [mitochondrial membrane] -> 1.434 cardiolipin backbone [mitochondrial membrane] + 0.256429 C16:0 chain [cytoplasm] + 0.8474 C18:1 chain [cytoplasm]

1072. cardiolipin (1-18:1, 2-18:1, 3-16:1, 4-18:1) [mitochondrial membrane] SLIME rxn
   cardiolipin (1-18:1, 2-18:1, 3-16:1, 4-18:1) [mitochondrial membrane] -> 1.42997 cardiolipin backbone [mitochondrial membrane] + 0.254413 C16:1 chain [cytoplasm] + 0.8474 C18:1 chain [cytoplasm]

1073. cardiolipin (1-16:0, 2-16:1, 3-18:1, 4-18:1) [mitochondrial membrane] SLIME rxn
   cardiolipin (1-16:0, 2-16:1, 3-18:1, 4-18:1) [mitochondrial membrane] -> 1.40393 cardiolipin backbone [mitochondrial membrane] + 0.256429 C16:0 chain [cytoplasm] + 0.254413 C16:1 chain [cytoplasm] + 0.564934 C18:1 chain [cytoplasm]

1074. cardiolipin (1-16:1, 2-16:1, 3-18:1, 4-18:1) [mitochondrial membrane] SLIME rxn
   cardiolipin (1-16:1, 2-16:1, 3-18:1, 4-18:1) [mitochondrial membrane] -> 1.40191 cardiolipin backbone [mitochondrial membrane] + 0.508826 C16:1 chain [cytoplasm] + 0.564934 C18:1 chain [cytoplasm]

1075. cardiolipin (1-18:0, 2-16:1, 3-18:1, 4-18:1) [mitochondrial membrane] SLIME rxn
   cardiolipin (1-18:0, 2-16:1, 3-18:1, 4-18:1) [mitochondrial membrane] -> 1.43198 cardiolipin backbone [mitochondrial membrane] + 0.254413 C16:1 chain [cytoplasm] + 0.284483 C18:0 chain [cytoplasm] + 0.564934 C18:1 chain [cytoplasm]

1076. cardiolipin (1-18:1, 2-16:1, 3-18:1, 4-18:1) [mitochondrial membrane] SLIME rxn
   cardiolipin (1-18:1, 2-16:1, 3-18:1, 4-18:1) [mitochondrial membrane] -> 1.42997 cardiolipin backbone [mitochondrial membrane] + 0.254413 C16:1 chain [cytoplasm] + 0.8474 C18:1 chain [cytoplasm]

1077. cardiolipin (1-16:0, 2-18:1, 3-18:1, 4-18:1) [mitochondrial membrane] SLIME rxn
   cardiolipin (1-16:0, 2-18:1, 3-18:1, 4-18:1) [mitochondrial membrane] -> 1.43198 cardiolipin backbone [mitochondrial membrane] + 0.256429 C16:0 chain [cytoplasm] + 0.8474 C18:1 chain [cytoplasm]

1078. cardiolipin (1-16:1, 2-18:1, 3-18:1, 4-18:1) [mitochondrial membrane] SLIME rxn
   cardiolipin (1-16:1, 2-18:1, 3-18:1, 4-18:1) [mitochondrial membrane] -> 1.42997 cardiolipin backbone [mitochondrial membrane] + 0.254413 C16:1 chain [cytoplasm] + 0.8474 C18:1 chain [cytoplasm]

1079. ATP:alpha-D-galactose 1-phosphotransferase
   ATP + alpha-D-Galactose -> ADP + alpha-D-galactose 1-phosphate + H+  (cytoplasm)
   Genes: GAL3

1080. Sodium transport ATPase 5 (EC 3.6.3.7)
   ATP [cytoplasm] + H2O [cytoplasm] + sodium [cytoplasm] -> ADP [cytoplasm] + H+ [cytoplasm] + phosphate [cytoplasm] + sodium [extracellular]
   Genes: ENA5 or ENA2 or ENA1

1081. 2-O-(6-phospho-alpha-D-mannosyl)-D-glycerate 6-phosphomannohydrolase, EC 3.2.1.24
   H2O + 2-O-(6-phospho-alpha-D-mannosyl)-D-glycerate -> D-mannose 6-phosphate + D-Glycerate  (vacuole)
   Genes: AMS1

1082. D-mannose 6-phosphate transport (reversible)
   D-mannose 6-phosphate [vacuole] -> D-mannose 6-phosphate [cytoplasm]

1083. D-mannose 6-phosphate transport
   D-mannose 6-phosphate [cytoplasm] -> D-mannose 6-phosphate [vacuole]

1084. Mannose 6-phosphate transport via diffusion (extracellular to periplasm) (reversible)
   D-mannose 6-phosphate [cytoplasm] -> D-mannose 6-phosphate [extracellular]

1085. Mannose 6-phosphate transport via diffusion (extracellular to periplasm)
   D-mannose 6-phosphate [extracellular] -> D-mannose 6-phosphate [cytoplasm]

1086. Alpha-mannosidase (EC 3.2.1.24) (Alpha-D-mannoside mannohydrolase)
   H2O + alpha-D-mannoside -> alpha-D-mannopyranose + non glycosylated sugar acceptor  (vacuole)
   Genes: AMS1

1087. nitric oxide, NADPH2:oxygen oxidoreductase, EC 1.14.12.17
   NADH + 2 oxygen + 2 nitric oxide -> H+ + NAD + 2 nitrate  (cytoplasm)
   Genes: YHB1

1088. Flavohemoprotein (EC 1.14.12.17) (Flavohemoglobin) (Hemoglobin-like protein) (Nitric oxide dioxygenase) (NO oxygenase) (NOD)
   NADPH + 2 oxygen + 2 nitric oxide -> H+ + NADP(+) + 2 nitrate  (cytoplasm)
   Genes: YHB1

1089. Putative lipoate-protein ligase A (EC 6.3.1.20) (Altered inheritance rate of mitochondria protein 22)
   ATP + H+ + (R)-Lipoate -> diphosphate + Lipoyl-AMP  (cytoplasm)
   Genes: AIM22

1090. [lipoyl-carrier protein]-L-lysine:lipoate ligase (AMP-forming), EC 6.3.1.20
   ATP + (R)-Lipoate + Apoprotein -> AMP + diphosphate + Protein N6-(lipoyl)lysine  (cytoplasm)
   Genes: AIM22

1091. Putative esterase YMR210W (EC 3.1.1.-)
   H2O + 1-oleoyl-sn-glycerol -> glycerol + H+ + oleate  (cytoplasm)
   Genes: MGL2

1092. glycerol transport via channel
   glycerol [cytoplasm] -> glycerol [extracellular]
   Genes: AQY3 or FPS1

1093. glycerol transport
   glycerol [extracellular] + H+ [extracellular] -> glycerol [cytoplasm] + H+ [cytoplasm]
   Genes: STL1 or GUP1 or GUP2

1094. glycerol transport, lipid particle-cytoplasm (reversible)
   glycerol [cytoplasm] -> glycerol [lipid particle]

1095. glycerol transport, lipid particle-cytoplasm
   glycerol [lipid particle] -> glycerol [cytoplasm]

1096. oleate [cytoplasm] SLIME rxn
   oleate -> 0.281459 fatty acid backbone + 0.282467 C18:1 chain  (cytoplasm)

1097. lipid backbone pseudoreaction
   0.0069103 1-phosphatidyl-1D-myo-inositol backbone + 0.0265829 ergosterol + 0.0068058 ergosterol ester backbone + 0.0014801 fatty acid backbone + 0.0059508 phosphatidyl-L-serine backbone + 0.025783 phosphatidylcholine backbone + 0.0069293 phosphatidylethanolamine backbone + 0.0068571 triglyceride backbone -> lipid backbone  (cytoplasm)

1098. octadecenoate (n-C18:1) transport, cytoplasm-peroxisome
   oleate [cytoplasm] -> oleate [peroxisome]
   Genes: PXA2 and PXA1

1099. octadecenoate (n-C18:1) transport, cytoplasm-peroxisome (reversible)
   oleate [peroxisome] -> oleate [cytoplasm]
   Genes: PXA2 and PXA1

1100. oleate transport, cytoplasm-ER membrane
   oleate [cytoplasm] -> oleate [endoplasmic reticulum membrane]

1101. oleate transport, cytoplasm-ER membrane (reversible)
   oleate [endoplasmic reticulum membrane] -> oleate [cytoplasm]

1102. octadecenoate (n-C18:1) transport, cytoplasm-lipid particle
   oleate [cytoplasm] -> oleate [lipid particle]

1103. octadecenoate (n-C18:1) transport, cytoplasm-lipid particle (reversible)
   oleate [lipid particle] -> oleate [cytoplasm]

1104. oleate transport
   oleate [cytoplasm] -> oleate [mitochondrion]

1105. oleate transport (reversible)
   oleate [mitochondrion] -> oleate [cytoplasm]

1106. octadecenoate (n-C18:1) transport (reversible)
   oleate [cytoplasm] -> oleate [extracellular]

1107. octadecenoate (n-C18:1) transport
   oleate [extracellular] -> oleate [cytoplasm]

1108. oleate transport, cell envelope-cytoplasm (reversible)
   oleate [cytoplasm] -> oleate [cell envelope]

1109. oleate transport, cell envelope-cytoplasm
   oleate [cell envelope] -> oleate [cytoplasm]

1110. Iron sulfur cluster assembly protein 2, mitochondrial (Iron sulfur cluster scaffold protein 2)
   S-sulfanyl-[L-cysteine desulfurase] + [disordered-form [Fe-S] cluster scaffold protein] -> S-sulfanyl-[cysteine desulfurase]-[disordered-form scaffold protein] complex  (mitochondrion)
   Genes: ISU2 or ISU1

1111. Maltodextrin glucosidase (maltotriose), EC 3.2.1.20
   H2O + alpha-maltotriose -> D-glucose + maltose  (extracellular)

1112. alpha-glucosidase (reversible), EC 3.2.1.20
   D-fructose + D-glucose -> H2O + turanose  (extracellular)

1113. alpha-glucosidase, EC 3.2.1.20
   H2O + turanose -> D-fructose + D-glucose  (extracellular)

1114. maltose transport
   H+ [extracellular] + maltose [extracellular] -> H+ [cytoplasm] + maltose [cytoplasm]
   Genes: MAL31 or MPH2 or MAL11 or MPH3

1115. Pyrophosphate transport in via proton symport
   2 H+ [extracellular] + diphosphate [extracellular] -> diphosphate [cytoplasm] + 2 H+ [cytoplasm]

1116. AMP transport in/out via proton symport
   H+ [extracellular] + AMP [extracellular] -> AMP [cytoplasm] + H+ [cytoplasm]

1117. CMP transport in/out via proton symport
   H+ [extracellular] + CMP [extracellular] -> CMP [cytoplasm] + H+ [cytoplasm]

1118. R06790
   H+ + phenylacetic acid -> 4-hydroxyphenyl acetate  (cytoplasm)

1119. Dihydroxy-acid dehydratase, mitochondrial
   3-methyl-2-oxobutanoate -> 3-hydroxy-3-methyl-2-oxobutanoate  (cytoplasm)

1120. Ketol-acid reductoisomerase, mitochondrial
   NADPH + 2-acetyllactic acid -> H+ + NADP(+) + 3-hydroxy-3-methyl-2-oxobutanoate  (cytoplasm)

1121. a-galactosidase (stachyose), EC 3.2.1.22
   H2O + stachyose -> D-galactose + raffinose  (cytoplasm)

1122. Probable metabolite transport protein YBR241C
   D-galactose [cytoplasm] -> D-galactose [vacuole]
   Genes: YBR241C

1123. Probable metabolite transport protein YBR241C (reversible)
   D-galactose [vacuole] -> D-galactose [cytoplasm]
   Genes: YBR241C

1124. phosphate transport
   phosphate [cytoplasm] -> phosphate [Golgi]

1125. UDP transport
   UDP [cytoplasm] -> UDP [Golgi]

1126. UDP transport
   UDP [cytoplasm] -> UDP [nucleus]

1127. ATP transport, EC 2.7.4.6
   ATP [cytoplasm] + ADP [vacuole] -> ADP [cytoplasm] + ATP [vacuole]

1128. ATP transport, EC 2.7.4.6
   ATP [cytoplasm] + ADP [endoplasmic reticulum membrane] -> ADP [cytoplasm] + ATP [endoplasmic reticulum membrane]

1129. Agmatine amidinohydrolase, EC 3.5.3.11
   H2O + agmatine -> putrescine + urea  (cytoplasm)
   Genes: C5DEA1_LACTC or C5DCV0_LACTC

1130. putrescine transport
   H+ [vacuole] + putrescine [cytoplasm] -> H+ [cytoplasm] + putrescine [vacuole]
   Genes: TPO1 or TPO4

1131. putrescine transport (reversible)
   H+ [cytoplasm] + putrescine [vacuole] -> H+ [vacuole] + putrescine [cytoplasm]
   Genes: TPO1 or TPO4

1132. putrescine transport (reversible)
   H+ [extracellular] + putrescine [cytoplasm] -> H+ [cytoplasm] + putrescine [extracellular]
   Genes: TPO1 or TPO4

1133. putrescine transport
   H+ [cytoplasm] + putrescine [extracellular] -> H+ [extracellular] + putrescine [cytoplasm]
   Genes: TPO1 or TPO4

1134. urea hydro-lyase (cyanamide-forming), EC 4.2.1.69
   urea -> H2O + Cyanamide  (cytoplasm)
   Genes: DDI2

1135. urea hydro-lyase (cyanamide-forming) (reversible), EC 4.2.1.69
   H2O + Cyanamide -> urea  (cytoplasm)
   Genes: DDI2

1136. Urea amidohydrolase, EC 3.5.1.5
   2 H+ + H2O + urea -> 2 ammonium + CO2  (cytoplasm)

1137. urea transport (reversible)
   2 H+ [cytoplasm] + urea [cytoplasm] -> 2 H+ [extracellular] + urea [extracellular]
   Genes: DUR3

1138. urea transport
   2 H+ [extracellular] + urea [extracellular] -> 2 H+ [cytoplasm] + urea [cytoplasm]
   Genes: DUR3

1139. Estrone 3-sulfate sulfohydrolase, EC 3.1.6.1, 3.1.6.2
   H2O + estrone 3-sulfate -> H+ + sulphate + estrone  (cytoplasm)
   Genes: C5DJ05_LACTC

1140. 4-Carboxymethylenebut-2-en-4-olide lactonohydrolase, EC 3.1.1.45
   H2O + 4-carboxylatomethylenebut-2-en-4-olide -> H+ + maleylacetate  (cytoplasm)

1141. 4-carboxymethylenebut-2-en-4-olide lactonohydrolase, EC 3.1.1.45
   H2O + trans-4-carboxymethylenebut-2-en-4-olide -> H+ + maleylacetate  (cytoplasm)

1142. 4-Guanidinobutanoate amidinohydrolase, EC 3.5.3.7
   4-guanidinobutanoic acid + H2O -> gamma-aminobutyrate + urea  (cytoplasm)
   Genes: C5DEA1_LACTC or C5DCV0_LACTC

1143. MNXR100447
   ATP [cytoplasm] + glutathione [extracellular] + H2O [cytoplasm] -> ADP [cytoplasm] + glutathione [cytoplasm] + H+ [cytoplasm] + phosphate [cytoplasm]
   Genes: STE6

1144. R06758
   oxygen + 3-dimethylallyl-4-hydroxyphenylpyruvate -> CO2 + 3-Dimethylallyl-4-hydroxymandelic acid  (cytoplasm)
   Genes: C5DEL2_LACTC

1145. acetone,DPH:oxygen oxidoreductase (methyl acetate-forming), EC 1.14.13.226
   H+ + NADPH + oxygen + acetone -> H2O + NADP(+) + methyl acetate  (cytoplasm)

1146. 2-Carboxy-2,5-dihydro-5-oxofuran-2-acetate lyase (decyclizing), EC 5.5.1.2
   2-(carboxymethyl)-5-oxo-2,5-dihydro-2-furoate -> H+ + 3-carboxy-cis,cis-muconate  (cytoplasm)

1147. prephenate dehydratase, EC 4.2.1.51
   H+ + prephenate -> CO2 + H2O + keto-phenylpyruvate  (cytoplasm)
   Genes: C5DJU5_LACTC

1148. "dihydroorotate dehydrogenase, type 2", EC 1.3.5.2
   (S)-dihydroorotate [cytoplasm] + ubiquinone-6 [mitochondrion] -> orotate [cytoplasm] + ubiquinol-6 [mitochondrion]
   Genes: C5DBT0_LACTC

1149. ATP synthase, EC 3.6.3.14
   ADP [mitochondrion] + 3 H+ [cytoplasm] + phosphate [mitochondrion] -> ATP [mitochondrion] + 2 H+ [mitochondrion] + H2O [mitochondrion]

1150. ADP/ATP transporter (reversible)
   ADP [mitochondrion] + ATP [cytoplasm] -> ADP [cytoplasm] + ATP [mitochondrion]
   Genes: PET9 or AAC3

1151. ammonia transport (reversible)
   ammonium [cytoplasm] -> ammonium [extracellular]
   Genes: ATO3 or MEP1 or MEP2 or MEP3

1152. phosphate transport (reversible)
   H+ [cytoplasm] + phosphate [cytoplasm] -> H+ [extracellular] + phosphate [extracellular]
   Genes: PHO89 or PHO87 or PHO90 or PHO84 or PHO91

1153. sodium proton antiporter (reversible)
   H+ [cytoplasm] + sodium [extracellular] -> H+ [extracellular] + sodium [cytoplasm]
   Genes: NHX1 or NHA1

1154. ADP transport (reversible)
   ADP [nucleus] -> ADP [cytoplasm]

1155. ADP transport (reversible)
   ADP [endoplasmic reticulum] -> ADP [cytoplasm]

1156. AMP transport (reversible)
   AMP [cytoplasm] -> AMP [nucleus]

1157. ATP diffusion (reversible)
   ATP [nucleus] -> ATP [cytoplasm]

1158. ATP transport (reversible)
   ATP [endoplasmic reticulum] -> ATP [cytoplasm]

1159. CO2 transport (reversible)
   CO2 [endoplasmic reticulum] -> CO2 [cytoplasm]

1160. CO2 transport (reversible)
   CO2 [cytoplasm] -> CO2 [nucleus]

1161. CO2 transport (reversible)
   CO2 [peroxisome] -> CO2 [cytoplasm]

1162. CO2 transport (reversible)
   CO2 [mitochondrion] -> CO2 [cytoplasm]

1163. CO2 transport (reversible)
   CO2 [extracellular] -> CO2 [cytoplasm]

1164. coenzyme A transport (reversible)
   CoA [endoplasmic reticulum] -> CoA [cytoplasm]

1165. coenzyme A transport (reversible)
   CoA [nucleus] -> CoA [cytoplasm]

1166. coenzyme A transport (reversible)
   CoA [cytoplasm] -> CoA [peroxisome]

1167. diphosphate transport (reversible)
   diphosphate [peroxisome] -> diphosphate [cytoplasm]

1168. GDP transport (reversible)
   GDP [cytoplasm] -> GDP [Golgi]

1169. GDP transport (reversible)
   GDP [nucleus] -> GDP [cytoplasm]

1170. H+ diffusion (reversible)
   H+ [endoplasmic reticulum] -> H+ [cytoplasm]

1171. H+ diffusion (reversible)
   H+ [Golgi] -> H+ [cytoplasm]

1172. H+ diffusion (reversible)
   H+ [lipid particle] -> H+ [cytoplasm]

1173. H+ diffusion (reversible)
   H+ [nucleus] -> H+ [cytoplasm]

1174. H+ diffusion (reversible)
   H+ [peroxisome] -> H+ [cytoplasm]

1175. H+ diffusion (reversible)
   H+ [vacuole] -> H+ [cytoplasm]

1176. hydrogen peroxide transport (reversible)
   hydrogen peroxide [nucleus] -> hydrogen peroxide [cytoplasm]

1177. NADPH transport (reversible)
   NADPH [endoplasmic reticulum] -> NADPH [cytoplasm]

1178. NH3 transport (reversible)
   ammonium [mitochondrion] -> ammonium [cytoplasm]

1179. O2 transport (reversible)
   oxygen [endoplasmic reticulum] -> oxygen [cytoplasm]

1180. O2 transport (reversible)
   oxygen [mitochondrion] -> oxygen [cytoplasm]

1181. O2 transport (reversible)
   oxygen [cytoplasm] -> oxygen [extracellular]

1182. O2 transport (reversible)
   oxygen [peroxisome] -> oxygen [cytoplasm]

1183. phosphate transport (reversible)
   phosphate [vacuole] -> phosphate [cytoplasm]
   Genes: PHO91

1184. pyrophosphate transport (reversible)
   diphosphate [mitochondrion] -> diphosphate [cytoplasm]

1185. water diffusion (reversible)
   H2O [Golgi] -> H2O [cytoplasm]

1186. water diffusion (reversible)
   H2O [mitochondrion] -> H2O [cytoplasm]

1187. water diffusion (reversible)
   H2O [nucleus] -> H2O [cytoplasm]

1188. water diffusion (reversible)
   H2O [peroxisome] -> H2O [cytoplasm]

1189. water diffusion (reversible)
   H2O [vacuole] -> H2O [cytoplasm]

1190. coenzyme A: cytoplasm to LP (reversible)
   CoA [lipid particle] -> CoA [cytoplasm]

1191. H+ transport, cytoplasm-ER membrane (reversible)
   H+ [endoplasmic reticulum membrane] -> H+ [cytoplasm]

1192. CO2 transport, cytoplasm-ER membrane (reversible)
   CO2 [endoplasmic reticulum membrane] -> CO2 [cytoplasm]

1193. coenzyme A transport, cytoplasm-ER membrane (reversible)
   CoA [endoplasmic reticulum membrane] -> CoA [cytoplasm]

1194. NADPH transport, cytoplasm-ER membrane (reversible)
   NADPH [endoplasmic reticulum membrane] -> NADPH [cytoplasm]

1195. O2 transport, cytoplasm-ER membrane (reversible)
   oxygen [endoplasmic reticulum membrane] -> oxygen [cytoplasm]

1196. NADH transport, cytoplasm-ER membrane (reversible)
   NADH [endoplasmic reticulum membrane] -> NADH [cytoplasm]

1197. NAD transport, cytoplasm-ER membrane (reversible)
   NAD [endoplasmic reticulum membrane] -> NAD [cytoplasm]

1198. diphosphate transport, cytoplasm-ER membrane (reversible)
   diphosphate [endoplasmic reticulum membrane] -> diphosphate [cytoplasm]

1199. phosphate transport, cytoplasm-ER membrane (reversible)
   phosphate [endoplasmic reticulum membrane] -> phosphate [cytoplasm]

1200. CMP transport, cytoplasm-ER membrane (reversible)
   CMP [endoplasmic reticulum membrane] -> CMP [cytoplasm]

1201. ATP transport, cytoplasm-ER membrane (reversible)
   ATP [endoplasmic reticulum membrane] -> ATP [cytoplasm]

1202. AMP transport, cytoplasm-ER membrane (reversible)
   AMP [endoplasmic reticulum membrane] -> AMP [cytoplasm]

1203. NADPH transport, cytoplasm-lipid particle (reversible)
   NADPH [lipid particle] -> NADPH [cytoplasm]

1204. ATP transport, cytoplasm-lipid particle (reversible)
   ATP [lipid particle] -> ATP [cytoplasm]

1205. AMP transport, cytoplasm-lipid particle (reversible)
   AMP [lipid particle] -> AMP [cytoplasm]

1206. diphosphate transport, cytoplasm-lipid particle (reversible)
   diphosphate [lipid particle] -> diphosphate [cytoplasm]

1207. H2O transport, cytoplasm-lipid particle (reversible)
   H2O [lipid particle] -> H2O [cytoplasm]

1208. ATP transport, cytoplasm-cell envelope (reversible)
   ATP [cell envelope] -> ATP [cytoplasm]

1209. ADP transport, cytoplasm-cell envelope (reversible)
   ADP [cell envelope] -> ADP [cytoplasm]

1210. H+ transport, cytoplasm-cell envelope (reversible)
   H+ [cell envelope] -> H+ [cytoplasm]

1211. phosphate transport, cytoplasm-cell envelope (reversible)
   phosphate [cell envelope] -> phosphate [cytoplasm]
   Genes: PHO87 or PHO90 or PHO84

1212. H2O transport, cytoplasm-vacuolar membrane (reversible)
   H2O [vacuolar membrane] -> H2O [cytoplasm]

1213. phosphate transport, cytoplasm-vacuolar membrane (reversible)
   phosphate [vacuolar membrane] -> phosphate [cytoplasm]
   Genes: PHO91

1214. H+ transport, cytoplasm-vacuolar membrane (reversible)
   H+ [vacuolar membrane] -> H+ [cytoplasm]

1215. ATP transport, cytoplasm-vacuolar membrane (reversible)
   ATP [vacuolar membrane] -> ATP [cytoplasm]

1216. ADP transport, cytoplasm-vacuolar membrane (reversible)
   ADP [vacuolar membrane] -> ADP [cytoplasm]

1217. carbon dioxide transport, cytoplasm-vacuolar membrane (reversible)
   CO2 [vacuolar membrane] -> CO2 [cytoplasm]

1218. H2O transport, cytoplasm-Golgi membrane (reversible)
   H2O [Golgi membrane] -> H2O [cytoplasm]

1219. phosphate transport, cytoplasm-Golgi membrane (reversible)
   phosphate [Golgi membrane] -> phosphate [cytoplasm]

1220. H+ transport, cytoplasm-Golgi membrane (reversible)
   H+ [Golgi membrane] -> H+ [cytoplasm]

1221. carbon dioxide transport, cytoplasm-Golgi membrane (reversible)
   CO2 [Golgi membrane] -> CO2 [cytoplasm]

1222. ATP transport, cytoplasm-Golgi membrane (reversible)
   ATP [Golgi membrane] -> ATP [cytoplasm]

1223. ADP transport, cytoplasm-Golgi membrane (reversible)
   ADP [Golgi membrane] -> ADP [cytoplasm]

1224. H2O transport, cytoplasm-mitochondrial membrane (reversible)
   H2O [mitochondrial membrane] -> H2O [cytoplasm]

1225. carbon dioxide transport, cytoplasm-mitochondrial membrane (reversible)
   CO2 [mitochondrial membrane] -> CO2 [cytoplasm]

1226. coenzyme A transport, mitochondrial membrane-cytoplasm (reversible)
   CoA [cytoplasm] -> CoA [mitochondrial membrane]
   Genes: LEU5

1227. H+ transport, mitochondrion-mitochondrial membrane (reversible)
   H+ [mitochondrial membrane] -> H+ [mitochondrion]

1228. CMP transport, mitochondrion-mitochondrial membrane (reversible)
   CMP [mitochondrial membrane] -> CMP [mitochondrion]
   Genes: RIM2

1229. phosphate transport, mitochondrion-mitochondrial membrane (reversible)
   phosphate [mitochondrial membrane] -> phosphate [mitochondrion]
   Genes: PIC2 or MIR1

1230. diphosphate transport, mitochondrion-mitochondrial membrane (reversible)
   diphosphate [mitochondrial membrane] -> diphosphate [mitochondrion]

1231. Pyrophosphate transport in via proton symport (reversible)
   diphosphate [cytoplasm] + 2 H+ [cytoplasm] -> 2 H+ [extracellular] + diphosphate [extracellular]

1232. AMP transport in/out via proton symport (reversible)
   AMP [cytoplasm] + H+ [cytoplasm] -> H+ [extracellular] + AMP [extracellular]

1233. CMP transport in/out via proton symport (reversible)
   CMP [cytoplasm] + H+ [cytoplasm] -> H+ [extracellular] + CMP [extracellular]

1234. phosphate transport (reversible)
   phosphate [Golgi] -> phosphate [cytoplasm]

1235. UDP transport (reversible)
   UDP [Golgi] -> UDP [cytoplasm]

1236. UDP transport (reversible)
   UDP [nucleus] -> UDP [cytoplasm]

1237. ATP transport (reversible), EC 2.7.4.6
   ADP [cytoplasm] + ATP [vacuole] -> ATP [cytoplasm] + ADP [vacuole]

1238. ATP transport (reversible), EC 2.7.4.6
   ADP [cytoplasm] + ATP [endoplasmic reticulum membrane] -> ATP [cytoplasm] + ADP [endoplasmic reticulum membrane]

1239. Urea amidohydrolase (reversible), EC 3.5.1.5
   2 ammonium + CO2 -> 2 H+ + H2O + urea  (cytoplasm)

1240. heme O monooxygenase (arm)
   heme o + NADH + oxygen -> pmet_r_0530  (mitochondrion)
   Genes: COX15 or (ARH1 and YAH1)

1241. heme O monooxygenase (No1)
   pmet_r_0530 [mitochondrion] + 1.0851e-05 prot_C5E2U5 [cytoplasm] -> H2O [mitochondrion] + heme a [mitochondrion] + NAD [mitochondrion]
   Genes: COX15

1242. heme a transport
   heme a [mitochondrion] -> heme a [cytoplasm]

1243. heme a transport (reversible)
   heme a [cytoplasm] -> heme a [mitochondrion]

1244. heme O monooxygenase (No2)
   1.0851e-05 prot_C5DBU9 [cytoplasm] + 1.0851e-05 prot_C5DJE0 [cytoplasm] + pmet_r_0530 [mitochondrion] -> H2O [mitochondrion] + heme a [mitochondrion] + NAD [mitochondrion]
   Genes: ARH1 and YAH1

1245. Polyphosphate phosphohydrolase (reversible) (arm)
   H+ + 2 phosphate -> pmet_r_4333_REV  (cytoplasm)
   Genes: PPX1 or PPN1

1246. Polyphosphate phosphohydrolase (reversible) (No1)
   1.8057e-09 prot_C5DFR8 + pmet_r_4333_REV -> H2O + polyphosphate  (cytoplasm)
   Genes: PPX1

1247. Polyphosphate phosphohydrolase (arm)
   H2O + polyphosphate -> pmet_r_4333  (cytoplasm)
   Genes: PPX1 or PPN1

1248. Polyphosphate phosphohydrolase (No1)
   pmet_r_4333 + 1.8057e-09 prot_C5DFR8 -> H+ + 2 phosphate  (cytoplasm)
   Genes: PPX1

1249. Polyphosphate phosphohydrolase (No2)
   pmet_r_4333 + 1.8057e-09 prot_C5DLZ4 -> H+ + 2 phosphate  (cytoplasm)
   Genes: PPN1

1250. Polyphosphate phosphohydrolase (reversible) (No2)
   1.8057e-09 prot_C5DLZ4 + pmet_r_4333_REV -> H2O + polyphosphate  (cytoplasm)
   Genes: PPN1

1251. draw_prot_C5DB96
   29.659 prot_pool -> prot_C5DB96  (cytoplasm)
   Genes: DPM1

1252. draw_prot_C5DBE7
   42.3298 prot_pool -> prot_C5DBE7  (cytoplasm)
   Genes: GAL7

1253. draw_prot_C5DBH1
   35.2366 prot_pool -> prot_C5DBH1  (cytoplasm)
   Genes: HST2

1254. draw_prot_C5DBI7
   17.5559 prot_pool -> prot_C5DBI7  (cytoplasm)
   Genes: GNA1

1255. draw_prot_C5DBI9
   53.6649 prot_pool -> prot_C5DBI9  (cytoplasm)
   Genes: LPD1

1256. draw_prot_C5DBK4
   54.0466 prot_pool -> prot_C5DBK4  (cytoplasm)
   Genes: ADE13

1257. draw_prot_C5DBN0
   31.284 prot_pool -> prot_C5DBN0  (cytoplasm)
   Genes: CBR1

1258. NADH:ferricytochrome-b5 oxidoreductase (No1)
   pmet_r_4196 [endoplasmic reticulum] + 2.5253e-07 prot_C5DBN0 [cytoplasm] -> H+ [endoplasmic reticulum] + NAD [endoplasmic reticulum] + 2 Ferrocytochrome b5 [endoplasmic reticulum]
   Genes: CBR1

1259. NADH:ferricytochrome-b5 oxidoreductase (reversible) (arm)
   H+ + NAD + 2 Ferrocytochrome b5 -> pmet_r_4196_REV  (endoplasmic reticulum)
   Genes: CBR1 or PGA3

1260. NADH:ferricytochrome-b5 oxidoreductase (reversible) (No1)
   9.2593e-07 prot_C5DBN0 [cytoplasm] + pmet_r_4196_REV [endoplasmic reticulum] -> NADH [endoplasmic reticulum] + 2 Ferricytochrome b5 [endoplasmic reticulum]
   Genes: CBR1

1261. NADH:ferricytochrome-b5 oxidoreductase (arm)
   NADH + 2 Ferricytochrome b5 -> pmet_r_4196  (endoplasmic reticulum)
   Genes: CBR1 or PGA3

1262. NADH:ferricytochrome-b5 oxidoreductase (No2)
   pmet_r_4196 [endoplasmic reticulum] + 2.5253e-07 prot_C5DKR2 [cytoplasm] -> H+ [endoplasmic reticulum] + NAD [endoplasmic reticulum] + 2 Ferrocytochrome b5 [endoplasmic reticulum]
   Genes: PGA3

1263. NADH:ferricytochrome-b5 oxidoreductase (reversible) (No2)
   9.2593e-07 prot_C5DKR2 [cytoplasm] + pmet_r_4196_REV [endoplasmic reticulum] -> NADH [endoplasmic reticulum] + 2 Ferricytochrome b5 [endoplasmic reticulum]
   Genes: PGA3

1264. NADH-cytochrome b5 reductase 1 (EC 1.6.2.2) (Microsomal cytochrome b reductase) (P35) (No1)
   2.5253e-07 prot_C5DBN0 [cytoplasm] + pmet_r_4197 [mitochondrion] -> H+ [mitochondrion] + NAD [mitochondrion] + 2 Ferrocytochrome b5 [mitochondrion]
   Genes: CBR1

1265. NADH-cytochrome b5 reductase 1 (EC 1.6.2.2) (Microsomal cytochrome b reductase) (P35) (reversible) (arm)
   H+ + NAD + 2 Ferrocytochrome b5 -> pmet_r_4197_REV  (mitochondrion)
   Genes: CBR1 or MCR1 or PGA3

1266. NADH-cytochrome b5 reductase 1 (EC 1.6.2.2) (Microsomal cytochrome b reductase) (P35) (reversible) (No1)
   9.2593e-07 prot_C5DBN0 [cytoplasm] + pmet_r_4197_REV [mitochondrion] -> NADH [mitochondrion] + 2 Ferricytochrome b5 [mitochondrion]
   Genes: CBR1

1267. NADH-cytochrome b5 reductase 1 (EC 1.6.2.2) (Microsomal cytochrome b reductase) (P35) (arm)
   NADH + 2 Ferricytochrome b5 -> pmet_r_4197  (mitochondrion)
   Genes: CBR1 or MCR1 or PGA3

1268. NADH-cytochrome b5 reductase 1 (EC 1.6.2.2) (Microsomal cytochrome b reductase) (P35) (No2)
   pmet_r_4197 [mitochondrion] + 2.5253e-07 prot_C5DMB3 [cytoplasm] -> H+ [mitochondrion] + NAD [mitochondrion] + 2 Ferrocytochrome b5 [mitochondrion]
   Genes: MCR1

1269. NADH-cytochrome b5 reductase 1 (EC 1.6.2.2) (Microsomal cytochrome b reductase) (P35) (No3)
   2.5253e-07 prot_C5DKR2 [cytoplasm] + pmet_r_4197 [mitochondrion] -> H+ [mitochondrion] + NAD [mitochondrion] + 2 Ferrocytochrome b5 [mitochondrion]
   Genes: PGA3

1270. NADH-cytochrome b5 reductase 1 (EC 1.6.2.2) (Microsomal cytochrome b reductase) (P35) (reversible) (No2)
   9.2593e-07 prot_C5DMB3 [cytoplasm] + pmet_r_4197_REV [mitochondrion] -> NADH [mitochondrion] + 2 Ferricytochrome b5 [mitochondrion]
   Genes: MCR1

1271. NADH-cytochrome b5 reductase 1 (EC 1.6.2.2) (Microsomal cytochrome b reductase) (P35) (reversible) (No3)
   9.2593e-07 prot_C5DKR2 [cytoplasm] + pmet_r_4197_REV [mitochondrion] -> NADH [mitochondrion] + 2 Ferricytochrome b5 [mitochondrion]
   Genes: PGA3

1272. draw_prot_C5DBN1
   57.3476 prot_pool -> prot_C5DBN1  (cytoplasm)
   Genes: HOM3

1273. draw_prot_C5DBN9
   126.13 prot_pool -> prot_C5DBN9  (cytoplasm)
   Genes: NEO1

1274. phosphatidyl-L-serine (1-16:0, 2-16:1) transport, ER membrane-Golgi membrane (No1)
   pmet_r_3813 [endoplasmic reticulum membrane] + 1.0288e-10 prot_C5DBN9 [cytoplasm] -> phosphatidyl-L-serine (1-16:0, 2-16:1) [Golgi membrane]
   Genes: NEO1

1275. phosphatidyl-L-serine (1-16:0, 2-16:1) transport, ER membrane-Golgi membrane (reversible) (arm)
   phosphatidyl-L-serine (1-16:0, 2-16:1) -> pmet_r_3813_REV  (Golgi membrane)
   Genes: NEO1 or DNF3

1276. phosphatidyl-L-serine (1-16:0, 2-16:1) transport, ER membrane-Golgi membrane (reversible) (No1)
   1.0288e-10 prot_C5DBN9 [cytoplasm] + pmet_r_3813_REV [Golgi membrane] -> phosphatidyl-L-serine (1-16:0, 2-16:1) [endoplasmic reticulum membrane]
   Genes: NEO1

1277. phosphatidyl-L-serine (1-16:0, 2-16:1) [endoplasmic reticulum membrane] SLIME rxn
   phosphatidyl-L-serine (1-16:0, 2-16:1) [endoplasmic reticulum membrane] -> 0.733964 phosphatidyl-L-serine backbone [endoplasmic reticulum membrane] + 0.256429 C16:0 chain [cytoplasm] + 0.254413 C16:1 chain [cytoplasm]

1278. phosphatidyl-L-serine transport, ER membrane-cytoplasm
   phosphatidyl-L-serine backbone [endoplasmic reticulum membrane] -> phosphatidyl-L-serine backbone [cytoplasm]

1279. phosphatidyl-L-serine transport, ER membrane-cytoplasm (reversible)
   phosphatidyl-L-serine backbone [cytoplasm] -> phosphatidyl-L-serine backbone [endoplasmic reticulum membrane]

1280. phosphatidyl-L-serine (1-16:0, 2-16:1) transport, ER membrane-mitochondrial membrane
   phosphatidyl-L-serine (1-16:0, 2-16:1) [endoplasmic reticulum membrane] -> phosphatidyl-L-serine (1-16:0, 2-16:1) [mitochondrial membrane]

1281. phosphatidyl-L-serine (1-16:0, 2-16:1) transport, ER membrane-mitochondrial membrane (reversible)
   phosphatidyl-L-serine (1-16:0, 2-16:1) [mitochondrial membrane] -> phosphatidyl-L-serine (1-16:0, 2-16:1) [endoplasmic reticulum membrane]

1282. phosphatidyl-L-serine (1-16:0, 2-16:1) transport, ER membrane-vacuolar membrane
   phosphatidyl-L-serine (1-16:0, 2-16:1) [endoplasmic reticulum membrane] -> phosphatidyl-L-serine (1-16:0, 2-16:1) [vacuolar membrane]

1283. phosphatidyl-L-serine (1-16:0, 2-16:1) transport, ER membrane-vacuolar membrane (reversible)
   phosphatidyl-L-serine (1-16:0, 2-16:1) [vacuolar membrane] -> phosphatidyl-L-serine (1-16:0, 2-16:1) [endoplasmic reticulum membrane]

1284. phosphatidyl-L-serine (1-16:0, 2-16:1) transport, ER membrane-Golgi membrane (arm)
   phosphatidyl-L-serine (1-16:0, 2-16:1) -> pmet_r_3813  (endoplasmic reticulum membrane)
   Genes: NEO1 or DNF3

1285. phosphatidyl-L-serine (1-16:0, 2-16:1) transport, ER membrane-Golgi membrane (No2)
   pmet_r_3813 [endoplasmic reticulum membrane] + 1.0288e-10 prot_C5DL47 [cytoplasm] -> phosphatidyl-L-serine (1-16:0, 2-16:1) [Golgi membrane]
   Genes: DNF3

1286. phosphatidyl-L-serine (1-16:0, 2-16:1) transport, ER membrane-cell envelope (No1)
   phosphatidyl-L-serine (1-16:0, 2-16:1) [endoplasmic reticulum membrane] + 1.0288e-10 prot_C5DBN9 [cytoplasm] -> phosphatidyl-L-serine (1-16:0, 2-16:1) [cell envelope]
   Genes: NEO1

1287. phosphatidyl-L-serine (1-16:0, 2-16:1) transport, ER membrane-cell envelope (reversible) (No1)
   phosphatidyl-L-serine (1-16:0, 2-16:1) [cell envelope] + 1.0288e-10 prot_C5DBN9 [cytoplasm] -> phosphatidyl-L-serine (1-16:0, 2-16:1) [endoplasmic reticulum membrane]
   Genes: NEO1

1288. phosphatidyl-L-serine (1-16:0, 2-16:1) transport, ER membrane-Golgi membrane (reversible) (No2)
   1.0288e-10 prot_C5DL47 [cytoplasm] + pmet_r_3813_REV [Golgi membrane] -> phosphatidyl-L-serine (1-16:0, 2-16:1) [endoplasmic reticulum membrane]
   Genes: DNF3

1289. phosphatidyl-L-serine (1-16:1, 2-16:1) transport, ER membrane-Golgi membrane (No1)
   1.0288e-10 prot_C5DBN9 [cytoplasm] + pmet_r_3814 [endoplasmic reticulum membrane] -> phosphatidyl-L-serine (1-16:1, 2-16:1) [Golgi membrane]
   Genes: NEO1

1290. phosphatidyl-L-serine (1-16:1, 2-16:1) transport, ER membrane-Golgi membrane (reversible) (arm)
   phosphatidyl-L-serine (1-16:1, 2-16:1) -> pmet_r_3814_REV  (Golgi membrane)
   Genes: NEO1 or DNF3

1291. phosphatidyl-L-serine (1-16:1, 2-16:1) transport, ER membrane-Golgi membrane (reversible) (No1)
   1.0288e-10 prot_C5DBN9 [cytoplasm] + pmet_r_3814_REV [Golgi membrane] -> phosphatidyl-L-serine (1-16:1, 2-16:1) [endoplasmic reticulum membrane]
   Genes: NEO1

1292. phosphatidyl-L-serine (1-16:1, 2-16:1) [endoplasmic reticulum membrane] SLIME rxn
   phosphatidyl-L-serine (1-16:1, 2-16:1) [endoplasmic reticulum membrane] -> 0.731948 phosphatidyl-L-serine backbone [endoplasmic reticulum membrane] + 0.508826 C16:1 chain [cytoplasm]

1293. phosphatidyl-L-serine (1-16:1, 2-16:1) transport, ER membrane-mitochondrial membrane
   phosphatidyl-L-serine (1-16:1, 2-16:1) [endoplasmic reticulum membrane] -> phosphatidyl-L-serine (1-16:1, 2-16:1) [mitochondrial membrane]

1294. phosphatidyl-L-serine (1-16:1, 2-16:1) transport, ER membrane-mitochondrial membrane (reversible)
   phosphatidyl-L-serine (1-16:1, 2-16:1) [mitochondrial membrane] -> phosphatidyl-L-serine (1-16:1, 2-16:1) [endoplasmic reticulum membrane]